Membrane Metabolism in Dictyoglomus turgidum DSM 6724
Subsystem of EMBL GEMs Dictyoglomus turgidum DSM 6724, a genome-scale metabolic model of Dictyoglomus turgidum DSM 6724. It holds 9 reactions.
The model file names no subsystems; reactions are grouped by the subsystem or pathway that their identifiers have in BiGG, VMH, KEGG or MetaCyc, so a group may be only a fragment of its pathway.

reaction | equation | compartment | EC | gene rule | PMID
FASm220 | 3 H+ + (S)-Methylmalonyl-CoA + 2 NADPH + Arachidic acid → CO2 + CoA + H2O + 2 NADP+ + Methyl behenic acid | cytosol | - | - | -
FASm240 | 3 H+ + (S)-Methylmalonyl-CoA + 2 NADPH + Methyl behenic acid → CO2 + CoA + H2O + 2 NADP+ + Dimethyl lignoceric acid | cytosol | - | - | -
FASm260 | 3 H+ + (S)-Methylmalonyl-CoA + 2 NADPH + Dimethyl lignoceric acid → CO2 + CoA + H2O + 2 NADP+ + Tri-methyl hexacosanoate | cytosol | - | - | -
FASm280 | 3 H+ + (S)-Methylmalonyl-CoA + 2 NADPH + Tri-methyl hexacosanoate → CO2 + CoA + H2O + 2 NADP+ + Tetra-methyl octacosanoate | cytosol | - | - | -
PDIMAS | 2 H+ + 2 Tetra-methyl octacosanoate + Phthiocerol A → 2 H2O + Phthiocerol dimycocerosate A (Mtb) | cytosol | - | - | -
PREPTHS | 14 H+ + 2 Malonyl-CoA + 2 (S)-Methylmalonyl-CoA + 10 NADPH + Eicosanoyl-ACP (n-C20:0) → 2 CO2 + 4 CoA + 5 H2O + 10 NADP+ + Phthiocerol precursor bound ACP | cytosol | - | - | -
PREPHACPH | H2O + Phthiocerol precursor bound ACP → Acyl carrier protein + H+ + Phthiocerol precursor | cytosol | - | - | -
PHTHDLS | H+ + Phthiocerol precursor → CO2 + Phthiodolone | cytosol | - | - | -
PHTHS | S-Adenosyl-L-methionine + NADPH + Phthiodolone → S-Adenosyl-L-homocysteine + NADP+ + Phthiocerol A | cytosol | - | - | -